Tetrahydrofolate biosynthesis in Thielaviopsis punctulata

Class: Cofactor biosynthesis. Proteins placed by automatic annotation (unreviewed entries).

Sub-pathway: 4-aminobenzoate from chorismate
Step 1 of 2: aminodeoxychorismate synthase (EC 2.6.1.85). Genes: TD95_001291 (A0A0F4ZD06)
  chorismate + L-glutamine = 4-amino-4-deoxychorismate + L-glutamate [RHEA:11672]

Sub-pathway: 7,8-dihydrofolate from 2-amino-4-hydroxy-6-hydroxymethyl-7,8-dihydropteridine diphosphate and 4-aminobenzoate
Step 1 of 2: dihydropteroate synthase (EC 2.5.1.15); 2-amino-4-hydroxy-6-hydroxymethyldihydropteridine diphosphokinase (EC 2.7.6.3); dihydroneopterin aldolase (EC 4.1.2.25). Genes: TD95_003749 (A0A0F4ZK58)
  (7,8-dihydropterin-6-yl)methyl diphosphate + 4-aminobenzoate = 7,8-dihydropteroate + diphosphate [RHEA:19949]
  6-hydroxymethyl-7,8-dihydropterin + ATP = (7,8-dihydropterin-6-yl)methyl diphosphate + AMP + H(+) [RHEA:11412]
  7,8-dihydroneopterin = 6-hydroxymethyl-7,8-dihydropterin + glycolaldehyde [RHEA:10540]

Not placed at a step:
Other members. Genes: TD95_000990 (A0A0F4ZD30)
